Organism: Selaginella moellendorffii
Source: MapMan bin assignment (PLAZA 5.0)

Component SF3B1 (3):
SMO361G0653, SMO134G0059, SMO361G0072

Component SF3B2 (2):
SMO146G0248, SMO139G0083

Component SF3B3 (1):
SMO116G0157

Component SF3B4 (1):
SMO356G0479

Component SF3B5 (1):
SMO232G0034

Component SF3B6 (1):
SMO143G0133

MapMan bin: RNA processing > pre-mRNA splicing > U2-type-intron-specific major spliceosome > U2 small nuclear ribonucleoprotein particle (snRNP) > splicing factor 3B complex
Identifier: 16.2.1.2.4
Parent bin: RNA processing > pre-mRNA splicing > U2-type-intron-specific major spliceosome > U2 small nuclear ribonucleoprotein particle (snRNP)
Child terms with annotated genes: RNA processing > pre-mRNA splicing > U2-type-intron-specific major spliceosome > U2 small nuclear ribonucleoprotein particle (snRNP) > splicing factor 3B complex > component SF3B1 (3); RNA processing > pre-mRNA splicing > U2-type-intron-specific major spliceosome > U2 small nuclear ribonucleoprotein particle (snRNP) > splicing factor 3B complex > component SF3B2 (2); RNA processing > pre-mRNA splicing > U2-type-intron-specific major spliceosome > U2 small nuclear ribonucleoprotein particle (snRNP) > splicing factor 3B complex > component SF3B3 (1); RNA processing > pre-mRNA splicing > U2-type-intron-specific major spliceosome > U2 small nuclear ribonucleoprotein particle (snRNP) > splicing factor 3B complex > component SF3B4 (1); RNA processing > pre-mRNA splicing > U2-type-intron-specific major spliceosome > U2 small nuclear ribonucleoprotein particle (snRNP) > splicing factor 3B complex > component SF3B5 (1); RNA processing > pre-mRNA splicing > U2-type-intron-specific major spliceosome > U2 small nuclear ribonucleoprotein particle (snRNP) > splicing factor 3B complex > component SF3B6 (1)
